Valine, leucine and isoleucine degradation in Lampropedia cohaerens CT6
Subsystem of EMBL GEMs Lampropedia cohaerens CT6, a genome-scale metabolic model of Lampropedia cohaerens CT6. It holds 7 reactions and 5 genes.
The model file names no subsystems; reactions are grouped by the subsystem or pathway that their identifiers have in BiGG, VMH, KEGG or MetaCyc, so a group may be only a fragment of its pathway.

1. 3-hydroxyacyl-CoA dehydratase (3-hydroxyisobutyryl-CoA) (mitochondria) (ECOAH12), EC 4.2.1.17
   H2O + 2-Methylprop-2-enoyl-CoA → (S)-3-Hydroxyisobutyryl-CoA  (cytosol)

2. 2 Methylprop 2 enoyl CoA  2 Methylbut 2 enoyl CoA (ECOAH9ir), EC 4.2.1.17
   H2O + Trans-2-Methylbut-2-enoyl-CoA ⇌ (S)-3-Hydroxy-2-methylbutyryl-CoA  (cytosol)

3. 3 hydroxyacyl CoA dehydrogenase  2 Methylacetoacetyl CoA (HACD9), EC 1.1.1.35
   NAD+ + (S)-3-Hydroxy-2-methylbutyryl-CoA ⇌ H+ + NADH + 2-Methyl-3-acetoacetyl-CoA  (cytosol)

4. 2-Methylacetyl-CoA thiolase (MACCOAT), EC 2.3.1.9
   CoA + 2-Methyl-3-acetoacetyl-CoA → Acetyl-CoA + Propanoyl-CoA  (cytosol)
   Genes: WP_046742619.1

5. 2-oxoisovalerate dehydrogenase (acylating; 4-methyl-2-oxopentaoate) (OIVD1r), EC 1.2.1.25
   4-Methyl-2-oxopentanoate + CoA + NAD+ → CO2 + NADH + Isovaleryl-CoA  (cytosol)
   Genes: WP_046742603.1 and WP_046742604.1 and WP_046742605.1 and WP_046742606.1

6. 2-oxoisovalerate dehydrogenase (acylating; 3-methyl-2-oxobutanoate) (OIVD2), EC 1.2.1.25
   3-Methyl-2-oxobutanoate + CoA + NAD+ → CO2 + NADH + Isobutyryl-CoA  (cytosol)
   Genes: WP_046742603.1 and WP_046742604.1 and WP_046742605.1 and WP_046742606.1

7. 2-oxoisovalerate dehydrogenase (acylating; 3-methyl-2-oxopentanoate) (OIVD3), EC 1.2.1.25
   (S)-3-Methyl-2-oxopentanoate + CoA + NAD+ → CO2 + NADH + 2-Methylbutanoyl-CoA  (cytosol)
   Genes: WP_046742603.1 and WP_046742604.1 and WP_046742605.1 and WP_046742606.1